Pathway: Phenylalanine metabolism - Mycolicibacterium helvum
KEGG pathway mhev00360
Organism: Mycolicibacterium helvum (Prokaryotes > Bacteria > Actinomycetota > Mycolicibacterium)
Derived from the reference map by orthology, which does not show that the pathway is active here.
Class: Metabolism > Amino acid metabolism

## Trans-cinnamate degradation, trans-cinnamate => acetyl-CoA (module M00545, complete in this genome)
1. trans-Cinnamate => cis-3-(3-Carboxyethenyl)-3,5-cyclohexadiene-1,2-diol. trans-Cinnamate + Oxygen + NADH + H+ <=> cis-3-(3-Carboxyethenyl)-3,5-cyclohexadiene-1,2-diol + NAD+ (R06783, EC 1.14.12.19). Catalysed by 3-phenylpropionate/trans-cinnamate dioxygenase ferredoxin reductase component: MHEL_01500.
2. cis-3-(3-Carboxyethenyl)-3,5-cyclohexadiene-1,2-diol => trans-2,3-Dihydroxycinnamate. Reaction R06785. No gene is listed for this step.
3. From the substrate of step 1: trans-Cinnamate => trans-3-Hydroxycinnamate. Reaction R06781. No gene is listed for this step.
4. trans-3-Hydroxycinnamate => trans-2,3-Dihydroxycinnamate. trans-3-Hydroxycinnamate + Oxygen + NADH + H+ <=> trans-2,3-Dihydroxycinnamate + H2O + NAD+ (R06787, EC 1.14.13.127). Catalysed by 3-(3-hydroxy-phenyl)propionate hydroxylase: mhpA_1 (MHEL_04990), mhpA_2 (MHEL_18190), mhpA_3 (MHEL_40910).
5. trans-2,3-Dihydroxycinnamate => 2-Hydroxy-6-ketononatrienedioate. trans-2,3-Dihydroxycinnamate + Oxygen <=> 2-Hydroxy-6-ketononatrienedioate (R06788, EC 1.13.11.16). Catalysed by 2,3-dihydroxyphenylpropionate 1,2-dioxygenase: mhpB (MHEL_04980).
6. 2-Hydroxy-6-ketononatrienedioate => 2-Hydroxy-2,4-pentadienoate. 2-Hydroxy-6-ketononatrienedioate + H2O <=> 2-Hydroxy-2,4-pentadienoate + Fumarate (R06789, EC 3.7.1.14). Catalysed by 2-hydroxy-6-oxonona-2,4-dienedioate hydrolase: MHEL_05000, MHEL_05460.
7. 2-Hydroxy-2,4-pentadienoate => 4-Hydroxy-2-oxopentanoate. 2-Hydroxy-2,4-pentadienoate + H2O <=> 4-Hydroxy-2-oxopentanoate (R02601, EC 4.2.1.80). Catalysed by 2-keto-4-pentenoate hydratase: MHEL_01630, MHEL_28210, hsaE (MHEL_40930).
8. 4-Hydroxy-2-oxopentanoate => Acetaldehyde. Acetaldehyde + Pyruvate <=> 4-Hydroxy-2-oxopentanoate (R00750, EC 4.1.3.39). Catalysed by 4-hydroxy 2-oxovalerate aldolase: MHEL_01570, bphI-2 (MHEL_28230), mhpE (MHEL_40950).
9. Acetaldehyde <=> Acetyl-CoA. Acetaldehyde + CoA + NAD+ <=> Acetyl-CoA + NADH + H+ (R00228, EC 1.2.1.10). Catalysed by acetaldehyde dehydrogenase: mhpF_1 (MHEL_01560), mhpF_2 (MHEL_28220), mhpF_3 (MHEL_40940).

## Further reactions
  2-(1,2-Epoxy-1,2-dihydrophenyl)acetyl-CoA <=> 2-Oxepin-2(3H)-ylideneacetyl-CoA (R09837, EC 5.3.3.18). Catalysed by 2-(1,2-epoxy-1,2-dihydrophenyl)acetyl-CoA isomerase: paaG_1 (MHEL_08340), MHEL_29820, MHEL_43480, MHEL_43620, MHEL_59350.
  3-Oxo-5,6-dehydrosuberyl-CoA => 5-Carboxy-2-pentenoyl-CoA. 3-Oxo-5,6-dehydrosuberyl-CoA + CoA <=> 5-Carboxy-2-pentenoyl-CoA + Acetyl-CoA (R09839, EC 2.3.1.223). Catalysed by 2-(1,2-epoxy-1,2-dihydrophenyl)acetyl-CoA isomerase: paaG_1, MHEL_29820, MHEL_43480, MHEL_43620, MHEL_59350.
  5-Carboxy-2-pentenoyl-CoA => (3S)-3-Hydroxyadipyl-CoA. 5-Carboxy-2-pentenoyl-CoA + H2O <=> (3S)-3-Hydroxyadipyl-CoA (R06942, EC 4.2.1.17). Catalysed by enoyl-CoA hydratase: MHEL_04010, echA8 (MHEL_10500), echA17 (MHEL_41870), echA12 (MHEL_48830).
  (3S)-3-Hydroxyadipyl-CoA => 3-Oxoadipyl-CoA. (3S)-3-Hydroxyadipyl-CoA + NAD+ <=> 3-Oxoadipyl-CoA + NADH + H+ (R06941, EC 1.1.1.157). Catalysed by 3-hydroxybutyryl-CoA dehydrogenase: MHEL_14950.
  3-(2,3-Dihydroxyphenyl)propanoate => 2-Hydroxy-6-oxonona-2,4-diene-1,9-dioate. 3-(2,3-Dihydroxyphenyl)propanoate + Oxygen <=> 2-Hydroxy-6-oxonona-2,4-diene-1,9-dioate (R04376, EC 1.13.11.16). Catalysed by 2,3-dihydroxyphenylpropionate 1,2-dioxygenase: mhpB.
  2-Hydroxy-6-oxonona-2,4-diene-1,9-dioate => Succinate + 2-Hydroxy-2,4-pentadienoate. 2-Hydroxy-2,4-pentadienoate + Succinate <=> 2-Hydroxy-6-oxonona-2,4-diene-1,9-dioate + H2O (R02603, EC 3.7.1.14). Catalysed by 2-hydroxy-6-oxonona-2,4-dienedioate hydrolase: MHEL_05000, MHEL_05460.
  3-(3-Hydroxyphenyl)propanoic acid => 3-(2,3-Dihydroxyphenyl)propanoate. 3-(3-Hydroxyphenyl)propanoic acid + Oxygen + NADH + H+ <=> 3-(2,3-Dihydroxyphenyl)propanoate + H2O + NAD+ (R06786, EC 1.14.13.127). Catalysed by 3-(3-hydroxy-phenyl)propionate hydroxylase: mhpA_1, mhpA_2, mhpA_3.
  Phenylpropanoate => cis-3-(Carboxy-ethyl)-3,5-cyclo-hexadiene-1,2-diol. Phenylpropanoate + Oxygen + NADH + H+ <=> cis-3-(Carboxy-ethyl)-3,5-cyclo-hexadiene-1,2-diol + NAD+ (R06782, EC 1.14.12.19). Catalysed by 3-phenylpropionate/trans-cinnamate dioxygenase ferredoxin reductase component: MHEL_01500.
  Phenylpyruvate <=> L-Phenylalanine. L-Phenylalanine + 2-Oxoglutarate <=> Phenylpyruvate + L-Glutamate (R00694, EC 2.6.1.9). Catalysed by histidinol-phosphate aminotransferase: MHEL_11360, pat (MHEL_24950), hisC (MHEL_56480).
  D-Phenylalanine => Phenylpyruvate. D-Phenylalanine + H2O + Quinone <=> Phenylpyruvate + Ammonia + Hydroquinone (R01374, EC 1.4.5.1). Catalysed by D-amino-acid dehydrogenase: MHEL_34440.
  Phenylacetaldehyde <=> Phenylacetic acid. Phenylacetaldehyde + NAD+ + H2O <=> Phenylacetic acid + NADH + H+ (R02536, EC 1.2.1.39). Catalysed by phenylacetaldehyde dehydrogenase: MHEL_32850.
  2-Phenylacetamide => Phenylacetic acid. 2-Phenylacetamide + H2O <=> Phenylacetic acid + Ammonia (R02540, EC 3.5.1.4). Catalysed by amidase: amiA2 (MHEL_00940), amiB2 (MHEL_07600), MHEL_30370, MHEL_31610, amiC (MHEL_43930), amiD (MHEL_50980), MHEL_52000.
  L-Phenylalanine => 2-Phenylacetamide. L-Phenylalanine + Oxygen <=> 2-Phenylacetamide + CO2 (R00698, EC 1.11.1.21). Catalysed by catalase-peroxidase: katG1 (MHEL_51670).
  Phenethylamine <=> Phenylacetaldehyde. Phenethylamine + Oxygen + H2O <=> Phenylacetaldehyde + Ammonia + Hydrogen peroxide (R02613, EC 1.4.3.21, 1.4.3.4). Catalysed by monoamine oxidase: MHEL_02630, MHEL_25500, MHEL_38790; primary-amine oxidase: MHEL_43990.

## Compounds on the reference map, across all species
Pyruvate; Acetyl-CoA; Succinate; L-Phenylalanine; L-Tyrosine; Acetaldehyde; Succinyl-CoA; Fumarate; Phenylpyruvate; trans-Cinnamate; Benzoyl-CoA; Phenylacetyl-CoA; 2-Hydroxy-2,4-pentadienoate; Phenylacetaldehyde; 4-Hydroxyphenylacetate; 3-(2-Hydroxyphenyl)propanoate; trans-2-Hydroxycinnamate; alpha-Oxo-benzeneacetic acid; 3-Oxoadipyl-CoA; D-Phenylalanine; 2-Phenylacetamide; 2-Hydroxy-3-phenylpropenoate; N-Acetyl-L-phenylalanine; 4-Hydroxy-2-oxopentanoate; 3-(2,3-Dihydroxyphenyl)propanoate; Phenylacetylglutamine; 2-Hydroxy-6-oxonona-2,4-diene-1,9-dioate; Phenethylamine; 3-Hydroxyphenylacetate; Phenylacetylglycine; Phenyllactate; Phenylpropanoate; 2-Hydroxyphenylacetate; Phenylethyl alcohol; 2,6-Dihydroxyphenylacetate; Phenylacetic acid; 3-(3-Hydroxyphenyl)propanoic acid; cis-3-(Carboxy-ethyl)-3,5-cyclo-hexadiene-1,2-diol; trans-3-Hydroxycinnamate; cis-3-(3-Carboxyethenyl)-3,5-cyclohexadiene-1,2-diol; trans-2,3-Dihydroxycinnamate; 2-Hydroxy-6-ketononatrienedioate; 5-Carboxy-2-pentenoyl-CoA; (3S)-3-Hydroxyadipyl-CoA; Phenylglyoxylyl-CoA; 3-Oxo-5,6-dehydrosuberyl-CoA; 3-Oxo-5,6-dehydrosuberyl-CoA semialdehyde; 2-Oxepin-2(3H)-ylideneacetyl-CoA; 2-(1,2-Epoxy-1,2-dihydrophenyl)acetyl-CoA; Polyporic acid

## Modules complete in this genome
  Trans-cinnamate degradation, trans-cinnamate => acetyl-CoA (M00545)

## Related pathways
  Glycolysis / Gluconeogenesis; Citrate cycle (TCA cycle); Tyrosine metabolism; Benzoate degradation; Phenylalanine, tyrosine and tryptophan biosynthesis; Styrene degradation
